# Vesicle trafficking > post-Golgi trafficking > clathrin coated vesicle (CCV) machinery > clathrin triskelion structure > light chain

Organism: Hordeum vulgare
Source: MapMan bin assignment (PLAZA 5.0)

Genes assigned to this bin (3):
- Horvu_MOREX_2H01G074200
- Horvu_MOREX_2H01G739600
- Horvu_MOREX_7H01G724700

Identifier: 22.3.1.1.2
Parent bin: Vesicle trafficking > post-Golgi trafficking > clathrin coated vesicle (CCV) machinery > clathrin triskelion structure
